# Predicted complex CASQ2-CCDC8-EPB41L4B-KLHL11 and others
Organism: Homo sapiens
Complex Portal accession: CPX-17962

Components:
- CASQ2 (Calsequestrin-2, UniProt O14958)
- TFAM (Transcription factor A, mitochondrial, UniProt Q00059)
- CCDC8 (Coiled-coil domain-containing protein 8, UniProt Q9H0W5)
- EPB41L4B (Band 4.1-like protein 4B, UniProt Q9H329)
- KLHL11 (Kelch-like protein 11, UniProt Q9NVR0)

hu.MAP: huMAP3_12997.1
Evidence: machine learning method evidence used in automatic assertion (ECO:0008004)